N(7)-methylguanine-tRNA biosynthesis in Hyaloscypha variabilis F

Class: tRNA modification. Proteins placed by automatic annotation (unreviewed entries).

Member: tRNA (guanine(46)-N(7))-methyltransferase (EC 2.1.1.33). Genes: TRM8 (L207DRAFT_627071, A0A2J6SC39)
  guanosine(46) in tRNA + S-adenosyl-L-methionine = N(7)-methylguanosine(46) in tRNA + S-adenosyl-L-homocysteine [RHEA:42708]
Other members. Genes: L207DRAFT_591614 (A0A2J6QXZ9)
